A KEGG organism pathway
Organism: Larimichthys crocea (large yellow croaker) (Eukaryotes > Animals > Fishes > other Teleostei)
Derived from the reference map by orthology, which does not show that the pathway is active here.

Reaction sequence 1
1) sn-Glycerol 3-phosphate => 1-Acyl-sn-glycerol 3-phosphate. sn-Glycerol 3-phosphate + Acyl-CoA <=> 1-Acyl-sn-glycerol 3-phosphate + CoA (R00851, EC 2.3.1.15). Catalysed by glycerol-3-phosphate O-acyltransferase 1/2: gpat2 (104921635), gpam (104936714); glycerol-3-phosphate O-acyltransferase 3/4: agpat9l (104922972), gpat4 (104923107), gpat4 (104935319), 104936059.
2) 1-Acyl-sn-glycerol 3-phosphate => Phosphatidate. Phosphatidate + CoA <=> 1-Acyl-sn-glycerol 3-phosphate + Acyl-CoA (R02241, EC 2.3.1.51). Catalysed by lysophosphatidate acyltransferase: agpat2 (104928171); lysocardiolipin and lysophospholipid acyltransferase: lclat1 (104936454); lysophospholipid acyltransferase 1/2: mboat1 (104920191), mboat2a (104922174), mboat2b (104933191); lysophosphatidic acid acyltransferase / lysophosphatidylinositol acyltransferase: agpat3 (104927009), agpat4 (104940034); lysophosphatidiate acyltransferase: agpat5 (104939659).
3) Phosphatidate => 1,2-Diacyl-sn-glycerol. Phosphatidate + H2O <=> 1,2-Diacyl-sn-glycerol + Orthophosphate (R02239, EC 3.1.3.4). Catalysed by phospholipid phosphatase: plpp2b (104918479), ppap2d (104918584), plpp3 (104919124), plpp1a (104920100), 104920829, 104925404, 104932767, plpp2a (109137983); phosphatidate phosphatase LPIN: lpin1a (104921770), lpin2 (104925299), lpin1b (104925645), lpin2 (104926156), zgc:123305 (104936292); diacylglycerol diphosphate phosphatase / phosphatidate phosphatase: plpp5 (104921645), plpp4 (104925830).
4) 1,2-Diacyl-sn-glycerol => Triacylglycerol. Triacylglycerol + CoA <=> 1,2-Diacyl-sn-glycerol + Acyl-CoA (R02251, EC 2.3.1.20). Catalysed by diacylglycerol O-acyltransferase 1: dgat1a (104919541), 104933582, 104940359; diacylglycerol O-acyltransferase 2: dgat2 (104931787), mogat3b (104937288).

Reaction sequence 2
1) Triacylglycerol => 1,2-Diacyl-sn-glycerol. Triacylglycerol + H2O <=> 1,2-Diacyl-sn-glycerol + Fatty acid (R02250, EC 3.1.1.3). Catalysed by bile salt-stimulated lipase: 104936330, 104940086, cel.2 (109143108); patatin-like phospholipase domain-containing protein 3: pnpla3 (104927298); pancreatic lipase-related protein 1: 104939162; patatin-like phospholipase domain-containing protein 2: pnpla2 (104928846), 104929551, pnpla1 (104931885), 104937568; hepatic triacylglycerol lipase: lipca (104924304); endothelial lipase: lipg (104922983).
2) 1,2-Diacyl-sn-glycerol => 1-Acylglycerol. 1,2-Diacyl-sn-glycerol + H2O <=> 1-Acylglycerol + Fatty acid (R02687, EC 3.1.1.3). Catalysed by bile salt-stimulated lipase: 104936330, 104940086, cel.2; patatin-like phospholipase domain-containing protein 3: pnpla3; pancreatic lipase-related protein 1: 104939162; patatin-like phospholipase domain-containing protein 2: pnpla2, 104929551, pnpla1, 104937568; hepatic triacylglycerol lipase: lipca; endothelial lipase: lipg.
3) 1-Acylglycerol => Glycerol. 1-Acylglycerol + H2O <=> Glycerol + Fatty acid (R01351, EC 3.1.1.23). Catalysed by acylglycerol lipase: mgll (104928021); abhydrolase domain-containing protein 16A: abhd16a (104922248).

Further reactions
Glycerol => sn-Glycerol 3-phosphate. ATP + Glycerol <=> ADP + sn-Glycerol 3-phosphate (R00847, EC 2.7.1.30). Catalysed by glycerol kinase: 104923132, gk (104938461).
1-Acylglycerol => 1-Acyl-sn-glycerol 3-phosphate. ATP + 1-Acylglycerol <=> ADP + 1-Acyl-sn-glycerol 3-phosphate (R02757, EC 2.7.1.94). Catalysed by acylglycerol kinase: agk (104940268).
1-Acylglycerol => 1,2-Diacyl-sn-glycerol. Acyl-CoA + 1-Acylglycerol <=> CoA + 1,2-Diacyl-sn-glycerol (R03755, EC 2.3.1.22). Catalysed by 2-acylglycerol O-acyltransferase 2: mogat2 (104931788); DGAT1/2-independent enzyme synthesizing storage lipids: tmem68 (104939282).
1,2-Diacyl-sn-glycerol => Phosphatidate. ATP + 1,2-Diacyl-sn-glycerol <=> ADP + Phosphatidate (R02240, EC 2.7.1.107). Catalysed by diacylglycerol kinase (ATP): dgkaa (104919910), dgke (104921551), dgkg (104926277), dgkab (104931825), dgkd (104934182), dgkh (104934835), dgki (104936319), si:dkey-172j4.3 (104936499), dgkb (104936812), 104937050, 104937603.
Digalactosyl-diacylglycerol => 1,2-Diacyl-3-beta-D-galactosyl-sn-glycerol. Digalactosyl-diacylglycerol + H2O <=> 1,2-Diacyl-3-beta-D-galactosyl-sn-glycerol + D-Galactose (R04470, EC 3.2.1.22). Catalysed by alpha-galactosidase: gla (104919883).
Triacylglycerol => Fatty acid + 1,2-Diacyl-sn-glycerol. Glycerol + Fatty acid <=> Triacylglycerol (R01350, EC 3.1.1.34). Catalysed by lipoprotein lipase: lpl2a (104923638), lpla (104923639).
1-Acylglycerol => 1,2-Diacyl-sn-glycerol. 2,3-Dehydroacyl-CoA + 1-Acylglycerol <=> CoA + 1,2-Diacyl-sn-glycerol (R03756, EC 2.3.1.22). Catalysed by 2-acylglycerol O-acyltransferase 2: mogat2; DGAT1/2-independent enzyme synthesizing storage lipids: tmem68.
Glycerone => Glycerone phosphate. ATP + Glycerone <=> ADP + Glycerone phosphate (R01011, EC 2.7.1.29). Catalysed by triose/dihydroxyacetone kinase / FAD-AMP lyase (cyclizing): tkfc (109139822).
Glycerol <=> D-Glyceraldehyde. Glycerol + NAD+ <=> D-Glyceraldehyde + NADH + H+ (R01036, EC 1.1.1.21). Catalysed by aldehyde reductase: 109138870.
D-Glyceraldehyde <=> D-Glycerate. D-Glyceraldehyde + NAD+ + H2O <=> D-Glycerate + NADH + H+ (R01752, EC 1.2.1.3). Catalysed by aldehyde dehydrogenase (NAD+): 104930668, 104930670, aldh16a1 (104931114), aldh3a2b (104934420), aldh2 (104939874); aldehyde dehydrogenase family 9 member A1: aldh9a1a.1 (104921743), aldh9a1b (104935074); aldehyde dehydrogenase family 7 member A1: aldh7a1 (104931924).
D-Glycerate => 2-Phospho-D-glycerate. D-Glycerate + ATP <=> 2-Phospho-D-glycerate + ADP (R08572, EC 2.7.1.165). Catalysed by glycerate 2-kinase: glyctk (104930957).
Glycerol <=> D-Glyceraldehyde. Glycerol + NADP+ <=> D-Glyceraldehyde + NADPH + H+ (R01041, EC 1.1.1.2, 1.1.1.21). Catalysed by alcohol dehydrogenase (NADP+): akr1a1a (104921221), akr1a1b (104937447); aldehyde reductase: 109138870.

This pathway is Glycerolipid metabolism - Larimichthys crocea (large yellow croaker).
KEGG pathway lco00561
Class: Metabolism > Lipid metabolism

Modules complete in this genome
Acylglycerol degradation (M00098)
Triacylglycerol biosynthesis (M00089)
